UDP-alpha-D-xylose biosynthesis in Chitinophaga terrae (ex Kim and Jung 2007)

Class: Nucleotide-sugar biosynthesis. Proteins placed by automatic annotation (unreviewed entries).

Other members. Genes: SAMN05660909_04453 (A0A1H4FKV6)
